Organism: Amycolatopsis thermoflava. Proteins placed by automatic annotation (unreviewed entries).

Member: phosphoenolpyruvate carboxykinase (GTP) (EC 4.1.1.32). Genes: pckG (EDD35_3523, A0A3N2GWY6)
  oxaloacetate + GTP = phosphoenolpyruvate + GDP + CO2 [RHEA:10388]
Member: fructose-bisphosphatase (EC 3.1.3.11). Genes: EDD35_4509 (A0A3N2GZM0)
  beta-D-fructose 1,6-bisphosphate + H2O = beta-D-fructose 6-phosphate + phosphate [RHEA:11064]
Member: triose-phosphate isomerase (EC 5.3.1.1). Genes: tpiA (EDD35_6264, A0A3N2H4K1)
  D-glyceraldehyde 3-phosphate = dihydroxyacetone phosphate [RHEA:18585]

Pathway: gluconeogenesis (carbohydrate biosynthesis) in Amycolatopsis thermoflava.
